Lelliottia_amnigena_S47_bc47__testmultiplegenomes_RAST_fbamodel_SEED_model (TheMEMOLab/SalmonMicrobialGenomeAtlas_SMGA): Reactions with no subsystem (part 3 of 4)
Organism: Lelliottia amnigena
395 reactions and 346 genes.

192. 2-acyl-glycerophospho-glycerol acyltransferase (n-C18:1), EC 2.3.1.40
   ATP + octadecenoate + 2-Acyl-sn-glycero-3-phosphoglycerol octadec-11-enoyl => PPi + AMP + H+ + Phosphatidylglycerol dioctadec-11-enoyl  (cytosol_0)
   Genes: (Lelliottia_amnigena_S47_bc47__testmultiplegenomes.RAST.CDS.4929 or Lelliottia_amnigena_S47_bc47__testmultiplegenomes.RAST.CDS.4931 or Lelliottia_amnigena_S47_bc47__testmultiplegenomes.RAST.CDS.4930) or (Lelliottia_amnigena_S47_bc47__testmultiplegenomes.RAST.CDS.4931 or Lelliottia_amnigena_S47_bc47__testmultiplegenomes.RAST.CDS.4929 or Lelliottia_amnigena_S47_bc47__testmultiplegenomes.RAST.CDS.4930)

193. 2-acyl-glycerophospho-ethanolamine acyltransferase (n-C18:1), EC 2.3.1.40
   ATP + octadecenoate + 2-Acyl-sn-glycero-3-phosphoethanolamine octadec-11-enoyl => PPi + AMP + H+ + phosphatidylethanolamine dioctadec-11-enoyl  (cytosol_0)
   Genes: (Lelliottia_amnigena_S47_bc47__testmultiplegenomes.RAST.CDS.4931 or Lelliottia_amnigena_S47_bc47__testmultiplegenomes.RAST.CDS.4929 or Lelliottia_amnigena_S47_bc47__testmultiplegenomes.RAST.CDS.4930) or (Lelliottia_amnigena_S47_bc47__testmultiplegenomes.RAST.CDS.4929 or Lelliottia_amnigena_S47_bc47__testmultiplegenomes.RAST.CDS.4931 or Lelliottia_amnigena_S47_bc47__testmultiplegenomes.RAST.CDS.4930)

194. fatty-acid--CoA ligase (octadecenoate)
   ATP + CoA + octadecenoate => PPi + AMP + Octadecenoyl-CoA  (cytosol_0)
   Genes: Lelliottia_amnigena_S47_bc47__testmultiplegenomes.RAST.CDS.1757 or Lelliottia_amnigena_S47_bc47__testmultiplegenomes.RAST.CDS.909

195. DNA replication
   => DNA replication  (cytosol_0)
   Genes: Lelliottia_amnigena_S47_bc47__testmultiplegenomes.RAST.CDS.2976 or (Lelliottia_amnigena_S47_bc47__testmultiplegenomes.RAST.CDS.3888 and (Lelliottia_amnigena_S47_bc47__testmultiplegenomes.RAST.CDS.361 or Lelliottia_amnigena_S47_bc47__testmultiplegenomes.RAST.CDS.360) and Lelliottia_amnigena_S47_bc47__testmultiplegenomes.RAST.CDS.3002 and (Lelliottia_amnigena_S47_bc47__testmultiplegenomes.RAST.CDS.1113 or Lelliottia_amnigena_S47_bc47__testmultiplegenomes.RAST.CDS.1112 or Lelliottia_amnigena_S47_bc47__testmultiplegenomes.RAST.CDS.1114) and Lelliottia_amnigena_S47_bc47__testmultiplegenomes.RAST.CDS.2066 and Lelliottia_amnigena_S47_bc47__testmultiplegenomes.RAST.CDS.2551 and (Lelliottia_amnigena_S47_bc47__testmultiplegenomes.RAST.CDS.4035 or Lelliottia_amnigena_S47_bc47__testmultiplegenomes.RAST.CDS.4033 or Lelliottia_amnigena_S47_bc47__testmultiplegenomes.RAST.CDS.4034) and Lelliottia_amnigena_S47_bc47__testmultiplegenomes.RAST.CDS.3887 and Lelliottia_amnigena_S47_bc47__testmultiplegenomes.RAST.CDS.3885 and Lelliottia_amnigena_S47_bc47__testmultiplegenomes.RAST.CDS.3550 and Lelliottia_amnigena_S47_bc47__testmultiplegenomes.RAST.CDS.2774) or (Lelliottia_amnigena_S47_bc47__testmultiplegenomes.RAST.CDS.855 or Lelliottia_amnigena_S47_bc47__testmultiplegenomes.RAST.CDS.636) or (Lelliottia_amnigena_S47_bc47__testmultiplegenomes.RAST.CDS.3145 or Lelliottia_amnigena_S47_bc47__testmultiplegenomes.RAST.CDS.3146) or Lelliottia_amnigena_S47_bc47__testmultiplegenomes.RAST.CDS.3233 or Lelliottia_amnigena_S47_bc47__testmultiplegenomes.RAST.CDS.4499 or Lelliottia_amnigena_S47_bc47__testmultiplegenomes.RAST.CDS.4661

196. Sulfate adenyltransferase
   H2O + ATP + GTP + Sulfate => Phosphate + PPi + GDP + H+ + APS  (cytosol_0)
   Genes: Lelliottia_amnigena_S47_bc47__testmultiplegenomes.RAST.CDS.5002 and Lelliottia_amnigena_S47_bc47__testmultiplegenomes.RAST.CDS.5003

197. L-allo-threonine dehydrogenase
   NADP + L-Allothreonine <=> NADPH + H+ + L-2-Amino-acetoacetate  (cytosol_0)
   Genes: Lelliottia_amnigena_S47_bc47__testmultiplegenomes.RAST.CDS.1573

198. O-Succinylbenzoyl-CoA 1,4-dihydroxy-2-naphthoate-lyase, EC 4.1.3.36
   Succinylbenzoyl-CoA => CoA + 1-4-Dihydroxy-2-naphthoate  (cytosol_0)
   Genes: Lelliottia_amnigena_S47_bc47__testmultiplegenomes.RAST.CDS.345

199. Lactose galactohydrolase, EC 3.2.1.108, 3.2.1.23
   H2O + LACT <=> D-Glucose + Galactose  (cytosol_0)
   Genes: Lelliottia_amnigena_S47_bc47__testmultiplegenomes.RAST.CDS.2803

200. Maltodextrin glucosidase (maltopentaose)
   H2O + Maltopentaose <=> D-Glucose + Maltotetraose  (cytosol_0)
   Genes: Lelliottia_amnigena_S47_bc47__testmultiplegenomes.RAST.CDS.2879

201. Maltodextrin glucosidase (maltohexaose)
   H2O + Maltohexaose <=> D-Glucose + Maltopentaose  (cytosol_0)
   Genes: Lelliottia_amnigena_S47_bc47__testmultiplegenomes.RAST.CDS.2879

202. D glucose aldose ketose isomerase, EC 5.3.1.5
   D-Glucose <=> D-Fructose  (cytosol_0)
   Genes: Lelliottia_amnigena_S47_bc47__testmultiplegenomes.RAST.CDS.3688 or Lelliottia_amnigena_S47_bc47__testmultiplegenomes.RAST.CDS.3689

203. ATP:D-fructose 6-phosphotransferase, EC 2.7.1.1, 2.7.1.4
   ATP + D-Fructose => ADP + H+ + D-fructose-6-phosphate  (cytosol_0)
   Genes: Lelliottia_amnigena_S47_bc47__testmultiplegenomes.RAST.CDS.1339 or Lelliottia_amnigena_S47_bc47__testmultiplegenomes.RAST.CDS.1338 or Lelliottia_amnigena_S47_bc47__testmultiplegenomes.RAST.CDS.1429

204. D glucose 6 phosphate aldose ketose isomerase, EC 5.3.1.9
   D-glucose-6-phosphate <=> D-fructose-6-phosphate  (cytosol_0)
   Genes: Lelliottia_amnigena_S47_bc47__testmultiplegenomes.RAST.CDS.3591

205. D-Mannitol-1-phosphate:NAD+ 5-oxidoreductase, EC 1.1.1.17
   NAD + D-mannitol-1-phosphate <=> NADH + H+ + D-fructose-6-phosphate  (cytosol_0)
   Genes: Lelliottia_amnigena_S47_bc47__testmultiplegenomes.RAST.CDS.3715

206. D mannose 6 phosphate aldose ketose isomerase, EC 5.3.1.8
   D-mannose-6-phosphate <=> D-fructose-6-phosphate  (cytosol_0)
   Genes: Lelliottia_amnigena_S47_bc47__testmultiplegenomes.RAST.CDS.1776

207. Amylomaltase (maltohexaose), EC 2.4.1.25
   Maltose + Maltohexaose <=> D-Glucose + Maltoheptaose  (cytosol_0)
   Genes: Lelliottia_amnigena_S47_bc47__testmultiplegenomes.RAST.CDS.4287

208. Maltodextrin phosphorylase (maltoheptaose)
   Phosphate + Maltoheptaose <=> Glucose-1-phosphate + Maltohexaose  (cytosol_0)
   Genes: Lelliottia_amnigena_S47_bc47__testmultiplegenomes.RAST.CDS.4286 or Lelliottia_amnigena_S47_bc47__testmultiplegenomes.RAST.CDS.4285

209. Maltodextrin phosphorylase (maltopentaose)
   Phosphate + Maltopentaose <=> Glucose-1-phosphate + Maltotetraose  (cytosol_0)
   Genes: Lelliottia_amnigena_S47_bc47__testmultiplegenomes.RAST.CDS.4277 or (Lelliottia_amnigena_S47_bc47__testmultiplegenomes.RAST.CDS.4285 or Lelliottia_amnigena_S47_bc47__testmultiplegenomes.RAST.CDS.4286)

210. Maltodextrin phosphorylase (maltohexaose)
   Phosphate + Maltohexaose <=> Glucose-1-phosphate + Maltopentaose  (cytosol_0)
   Genes: Lelliottia_amnigena_S47_bc47__testmultiplegenomes.RAST.CDS.4277 or (Lelliottia_amnigena_S47_bc47__testmultiplegenomes.RAST.CDS.4286 or Lelliottia_amnigena_S47_bc47__testmultiplegenomes.RAST.CDS.4285)

211. P1 P5 bis5 adenosylpentaphosphate nucleotidohydrolase ATP forming, EC 3.6.1.61
   H2O + Bis(5'-adenosyl) pentaphosphate <=> ATP + ADP  (cytosol_0)
   Genes: Lelliottia_amnigena_S47_bc47__testmultiplegenomes.RAST.CDS.3155

212. Methyltransferase, EC 2.1.1.-
   S-Adenosyl-L-methionine + Tetrahydropteroyltri-L-glutamate => S-Adenosyl-homocysteine + H+ + 5-Methyltetrahydropteroyltri-L-glutamate  (cytosol_0)
   Genes: Lelliottia_amnigena_S47_bc47__testmultiplegenomes.RAST.CDS.4122 or Lelliottia_amnigena_S47_bc47__testmultiplegenomes.RAST.CDS.1228 or Lelliottia_amnigena_S47_bc47__testmultiplegenomes.RAST.CDS.4121

213. S adenosyl L methionine E prop 1 ene 1 2 3 tricarboxylate 2 O methyltransferase, EC 2.1.1.144
   S-Adenosyl-L-methionine + trans-Aconitate <=> S-Adenosyl-homocysteine + (E)-3-(Methoxycarbonyl)pent-2-enedioate  (cytosol_0)
   Genes: Lelliottia_amnigena_S47_bc47__testmultiplegenomes.RAST.CDS.1430 or Lelliottia_amnigena_S47_bc47__testmultiplegenomes.RAST.CDS.1431

214. diacylglycerol kinase (n-C14:1), EC 2.7.1.107
   ATP + 1,2-Diacyl-sn-glycerol ditetradec-7-enoyl => ADP + 1,2-ditetradec-7-enoyl-sn-glycerol 3-phosphate  (cytosol_0)
   Genes: Lelliottia_amnigena_S47_bc47__testmultiplegenomes.RAST.CDS.3569

215. CDP-diacylglycerol synthetase (n-C14:1), EC 2.7.7.41
   CTP + 1,2-ditetradec-7-enoyl-sn-glycerol 3-phosphate => PPi + H+ + CDP-1,2-ditetradec-7-enoylglycerol  (cytosol_0)
   Genes: Lelliottia_amnigena_S47_bc47__testmultiplegenomes.RAST.CDS.3013 or Lelliottia_amnigena_S47_bc47__testmultiplegenomes.RAST.CDS.3012

216. CDP-Diacylglycerol pyrophostatase (n-C14:1), EC 3.6.1.26
   H2O + CDP-1,2-ditetradec-7-enoylglycerol => CMP + H+ + 1,2-ditetradec-7-enoyl-sn-glycerol 3-phosphate  (cytosol_0)
   Genes: Lelliottia_amnigena_S47_bc47__testmultiplegenomes.RAST.CDS.4014

217. anteisoheptadecanoyl-Diacylglycerol kinase, EC 2.7.1.107
   ATP + 1,2-Dianteisoheptadecanoyl-sn-glycerol <=> ADP + 1,2-dianteisoheptadecanoyl-sn-glycerol 3-phosphate  (cytosol_0)
   Genes: Lelliottia_amnigena_S47_bc47__testmultiplegenomes.RAST.CDS.3569

218. anteisoheptadecanoyl-phosphatidate cytidylyltransferase, EC 2.7.7.41
   CTP + 1,2-dianteisoheptadecanoyl-sn-glycerol 3-phosphate => PPi + H+ + CDP-1,2-dianteisoheptadecanoylglycerol  (cytosol_0)
   Genes: Lelliottia_amnigena_S47_bc47__testmultiplegenomes.RAST.CDS.3013 or Lelliottia_amnigena_S47_bc47__testmultiplegenomes.RAST.CDS.3012

219. FMNH2-dependent monooxygenase (sulfoacetate)
   O2 + FMNH2 + Sulfoacetate => H2O + Glyoxalate + FMN + H+ + Sulfite  (cytosol_0)
   Genes: Lelliottia_amnigena_S47_bc47__testmultiplegenomes.RAST.CDS.2248

220. RXN-13329
   NH3 + Glyoxalate => H2O + Iminoglycine  (cytosol_0)
   Genes: unknown gene

221. Spermidine acetyltransferase (N8), EC 2.3.1.57
   Acetyl-CoA + Spermidine => CoA + H+ + N8-Acetylspermidine  (cytosol_0)
   Genes: Lelliottia_amnigena_S47_bc47__testmultiplegenomes.RAST.CDS.1587

222. 13-methyl-3-oxo-tetra-decanoyl-ACP:NADP+ oxidoreductase, EC 1.1.1.0
   NADPH + H+ + 13-methyl-3-oxo-tetra-decanoyl-ACP <=> NADP + 13-methyl-3-hydroxy-tetra-decanoyl-ACP  (cytosol_0)
   Genes: Lelliottia_amnigena_S47_bc47__testmultiplegenomes.RAST.CDS.498

223. 13-methyl-3-hydroxy-tetra-decanoyl-ACP hydro-lyase, EC 4.2.1.0
   13-methyl-3-hydroxy-tetra-decanoyl-ACP <=> H2O + 13-methyl-trans-tetra-dec-2-enoyl-ACP  (cytosol_0)
   Genes: Lelliottia_amnigena_S47_bc47__testmultiplegenomes.RAST.CDS.2234

224. 13-methyl-trans-tetra-dec-2-enoyl-ACP:NAD+ oxidoreductase (A-specific), EC 1.3.1.0
   NADH + H+ + 13-methyl-trans-tetra-dec-2-enoyl-ACP => NAD + 13-methyl-tetra-decanoyl-ACP  (cytosol_0)
   Genes: Lelliottia_amnigena_S47_bc47__testmultiplegenomes.RAST.CDS.1137

225. arsenate reductase
   2 GSH + H+ + Arsenate <=> H2O + Oxidized glutathione + Arsenite  (cytosol_0)
   Genes: Lelliottia_amnigena_S47_bc47__testmultiplegenomes.RAST.CDS.2110

226. ATP L selenomethione S adenosyltransferase, EC 2.5.1.6
   H2O + ATP + Selenomethionine => Phosphate + PPi + H+ + Se-Adenosylselenomethionine  (cytosol_0)
   Genes: Lelliottia_amnigena_S47_bc47__testmultiplegenomes.RAST.CDS.4842

227. (S)-Malate:oxygen oxidoreductase, EC 1.1.3.3
   O2 + L-Malate => H2O2 + Oxaloacetate  (cytosol_0)
   Genes: Lelliottia_amnigena_S47_bc47__testmultiplegenomes.RAST.CDS.376

228. 8-methyl-3-oxo-nonanoyl-ACP:NADP+ oxidoreductase, EC 1.1.1.0
   NADPH + H+ + 8-methyl-3-oxo-nonanoyl-ACP <=> NADP + 8-methyl-3-hydroxy-nonanoyl-ACP  (cytosol_0)
   Genes: Lelliottia_amnigena_S47_bc47__testmultiplegenomes.RAST.CDS.498

229. NAD kinase (dTTP), EC 2.7.1.23
   NAD + TTP => NADP + H+ + dTDP  (cytosol_0)
   Genes: Lelliottia_amnigena_S47_bc47__testmultiplegenomes.RAST.CDS.42

230. palmitoyl-lipoteichoic acid synthesis (n=24), linked, N-acetylglucosamine substituted, EC 2.7.8.-
   24 UDP-N-acetylglucosamine + Palmitoyllipoteichoic acid (n=24), linked, unsubstituted <=> 24 UDP + Palmitoyllipoteichoic acid (n=24), linked, N-acetyl-D-glucosamine  (cytosol_0)
   Genes: Lelliottia_amnigena_S47_bc47__testmultiplegenomes.RAST.CDS.4081

231. methionyl aminopeptidase
   H2O + gly-pro-L => Glycine + L-Proline  (cytosol_0)
   Genes: (Lelliottia_amnigena_S47_bc47__testmultiplegenomes.RAST.CDS.3021 or Lelliottia_amnigena_S47_bc47__testmultiplegenomes.RAST.CDS.2200) or Lelliottia_amnigena_S47_bc47__testmultiplegenomes.RAST.CDS.2382 or Lelliottia_amnigena_S47_bc47__testmultiplegenomes.RAST.CDS.2251 or (Lelliottia_amnigena_S47_bc47__testmultiplegenomes.RAST.CDS.4500 or Lelliottia_amnigena_S47_bc47__testmultiplegenomes.RAST.CDS.180) or Lelliottia_amnigena_S47_bc47__testmultiplegenomes.RAST.CDS.2382 or Lelliottia_amnigena_S47_bc47__testmultiplegenomes.RAST.CDS.135

232. proline oxidase, EC 1.5.1.2
   L-Proline + Ubiquinone-8 => H+ + 1-Pyrroline-5-carboxylate + Ubiquinol-8  (cytosol_0)
   Genes: Lelliottia_amnigena_S47_bc47__testmultiplegenomes.RAST.CDS.2156 or Lelliottia_amnigena_S47_bc47__testmultiplegenomes.RAST.CDS.2155

233. FACOAL150(anteiso), EC 6.2.1.3
   ATP + CoA + fa4 => PPi + AMP + fa4coa  (cytosol_0)
   Genes: Lelliottia_amnigena_S47_bc47__testmultiplegenomes.RAST.CDS.909 or Lelliottia_amnigena_S47_bc47__testmultiplegenomes.RAST.CDS.1757

234. UDP-N-acetyl-D-mannosaminuronic acid transferase
   Undecaprenyl diphospho N-acetyl-glucosamine + UDP-N-acetyl-D-mannosaminouronate <=> UDP + Undecaprenyl-diphospho-N-acetylglucosamine-N-acetylmannosaminuronate  (cytosol_0)
   Genes: Lelliottia_amnigena_S47_bc47__testmultiplegenomes.RAST.CDS.4091

235. 3-hydroxyacyl-[acyl-carrier-protein] dehydratase (n-C4:0), EC 4.2.1.58
   (R)-3-Hydroxyacyl-[acyl-carrier protein] <=> H2O + But-2-enoyl-[acyl-carrier protein]  (cytosol_0)
   Genes: Lelliottia_amnigena_S47_bc47__testmultiplegenomes.RAST.CDS.2234

236. isopentadecanoyl-Diacylglycerol kinase, EC 2.7.1.107
   ATP + 1,2-Diisopentadecanoyl-sn-glycerol <=> ADP + 1,2-diisopentadecanoyl-sn-glycerol 3-phosphate  (cytosol_0)
   Genes: Lelliottia_amnigena_S47_bc47__testmultiplegenomes.RAST.CDS.3569

237. isopentadecanoyl-phosphatidate cytidylyltransferase, EC 2.7.7.41
   CTP + 1,2-diisopentadecanoyl-sn-glycerol 3-phosphate => PPi + H+ + CDP-1,2-diisopentadecanoylglycerol  (cytosol_0)
   Genes: Lelliottia_amnigena_S47_bc47__testmultiplegenomes.RAST.CDS.3013 or Lelliottia_amnigena_S47_bc47__testmultiplegenomes.RAST.CDS.3012

238. anteisopentadecanoyl-lipoteichoic acid synthesis (n=24), linked, N-acetylglucosamine substituted, EC 2.7.8.-
   24 UDP-N-acetylglucosamine + Anteisopentadecanoyllipoteichoic acid (n=24), linked, unsubstituted <=> 24 UDP + Anteisopentadecanoyllipoteichoic acid (n=24), linked, N-acetyl-D-glucosamine  (cytosol_0)
   Genes: Lelliottia_amnigena_S47_bc47__testmultiplegenomes.RAST.CDS.4081

239. diacylglycerol kinase (n-C16:0), EC 2.7.1.107
   ATP + 1,2-Diacyl-sn-glycerol dihexadecanoyl => ADP + 1,2-dihexadecanoyl-sn-glycerol 3-phosphate  (cytosol_0)
   Genes: Lelliottia_amnigena_S47_bc47__testmultiplegenomes.RAST.CDS.3569

240. CDP-diacylglycerol synthetase (n-C16:0), EC 2.7.7.41
   CTP + 1,2-dihexadecanoyl-sn-glycerol 3-phosphate => PPi + H+ + CDP-1,2-dihexadecanoylglycerol  (cytosol_0)
   Genes: Lelliottia_amnigena_S47_bc47__testmultiplegenomes.RAST.CDS.3012 or Lelliottia_amnigena_S47_bc47__testmultiplegenomes.RAST.CDS.3013

241. CDP-Diacylglycerol pyrophostatase (n-C16:0), EC 3.6.1.26
   H2O + CDP-1,2-dihexadecanoylglycerol => CMP + H+ + 1,2-dihexadecanoyl-sn-glycerol 3-phosphate  (cytosol_0)
   Genes: Lelliottia_amnigena_S47_bc47__testmultiplegenomes.RAST.CDS.4014

242. 14-methyl-trans-pentadec-2-enoyl-ACP:NAD+ oxidoreductase (A-specific), EC 1.3.1.0
   NADH + H+ + 14-methyl-trans-pentadec-2-enoyl-ACP => NAD + 14-methyl-pentadecanoyl-ACP  (cytosol_0)
   Genes: Lelliottia_amnigena_S47_bc47__testmultiplegenomes.RAST.CDS.1137

243. 4-methyl-3-oxo-pentanoyl-ACP:NADP+ oxidoreductase, EC 1.1.1.0
   NADPH + H+ + 4-methyl-3-oxo-pentanoyl-ACP <=> NADP + 4-methyl-3-hydroxy-pentanoyl-ACP  (cytosol_0)
   Genes: Lelliottia_amnigena_S47_bc47__testmultiplegenomes.RAST.CDS.498

244. 10-methyl-3-oxo-undecanoyl-ACP:NADP+ oxidoreductase, EC 1.1.1.0
   NADPH + H+ + 10-methyl-3-oxo-undecanoyl-ACP <=> NADP + 10-methyl-3-hydroxy-undecanoyl-ACP  (cytosol_0)
   Genes: Lelliottia_amnigena_S47_bc47__testmultiplegenomes.RAST.CDS.498

245. 5-methyl-3-oxo-hexanoyl-ACP:NADP+ oxidoreductase, EC 1.1.1.0
   NADPH + H+ + 5-methyl-3-oxo-hexanoyl-ACP <=> NADP + 5-methyl-3-hydroxy-hexanoyl-ACP  (cytosol_0)
   Genes: Lelliottia_amnigena_S47_bc47__testmultiplegenomes.RAST.CDS.498

246. 5-methyl-3-hydroxy-hexanoyl-ACP hydro-lyase, EC 4.2.1.0
   5-methyl-3-hydroxy-hexanoyl-ACP <=> H2O + 5-methyl-trans-hex-2-enoyl-ACP  (cytosol_0)
   Genes: Lelliottia_amnigena_S47_bc47__testmultiplegenomes.RAST.CDS.3006 or Lelliottia_amnigena_S47_bc47__testmultiplegenomes.RAST.CDS.2234

247. 5-methyl-trans-hex-2-enoyl-ACP:NAD+ oxidoreductase (A-specific), EC 1.3.1.0
   NADH + H+ + 5-methyl-trans-hex-2-enoyl-ACP => NAD + 5-methyl-hexanoyl-ACP  (cytosol_0)
   Genes: Lelliottia_amnigena_S47_bc47__testmultiplegenomes.RAST.CDS.1137

248. Undecaprenyl-diphospho-N-acetylmuramoyl-(N-acetylglucosamine)-, EC 6.3.1.2
   ATP + NH3 + Undecaprenyl-diphospho-N-acetylmuramoyl-(N-acetylglucosamine)-L-alanyl-D-glutamyl-L-lysyl-D-alanyl-D-alanine => ADP + Phosphate + H+ + Undecaprenyl-diphospho-N-acetylmuramoyl-(N-acetylglucosamine)-L-alanyl-D-glutaminyl-L-lysyl-D-alanyl-D-alanine  (cytosol_0)
   Genes: Lelliottia_amnigena_S47_bc47__testmultiplegenomes.RAST.CDS.3953

249. 10-methyl-trans-undec-2-enoyl-ACP:NAD+ oxidoreductase (A-specific), EC 1.3.1.0
   NADH + H+ + 10-methyl-trans-undec-2-enoyl-ACP => NAD + 10-methyl-undecanoyl-ACP  (cytosol_0)
   Genes: Lelliottia_amnigena_S47_bc47__testmultiplegenomes.RAST.CDS.1137

250. 6-methyl-trans-hept-2-enoyl-ACP:NAD+ oxidoreductase (A-specific), EC 1.3.1.0
   NADH + H+ + 6-methyl-trans-hept-2-enoyl-ACP => NAD + 6-methyl-heptanoyl-ACP  (cytosol_0)
   Genes: Lelliottia_amnigena_S47_bc47__testmultiplegenomes.RAST.CDS.1137

251. RNA transcription
   => RNA transcription  (cytosol_0)
   Genes: (Lelliottia_amnigena_S47_bc47__testmultiplegenomes.RAST.CDS.3633 or Lelliottia_amnigena_S47_bc47__testmultiplegenomes.RAST.CDS.3634) and Lelliottia_amnigena_S47_bc47__testmultiplegenomes.RAST.CDS.4544 and Lelliottia_amnigena_S47_bc47__testmultiplegenomes.RAST.CDS.3890 and Lelliottia_amnigena_S47_bc47__testmultiplegenomes.RAST.CDS.274 and Lelliottia_amnigena_S47_bc47__testmultiplegenomes.RAST.CDS.4660 and Lelliottia_amnigena_S47_bc47__testmultiplegenomes.RAST.CDS.91 and Lelliottia_amnigena_S47_bc47__testmultiplegenomes.RAST.CDS.4406 and (Lelliottia_amnigena_S47_bc47__testmultiplegenomes.RAST.CDS.3634 or Lelliottia_amnigena_S47_bc47__testmultiplegenomes.RAST.CDS.3633)

252. 3-hydroxyacyl-[acyl-carrier-protein] dehydratase (n-C12:1), EC 4.2.1.61
   (R)-3-hydroxy-cis-dodec-5-enoyl-[acyl-carrier protein] <=> H2O + trans-3-cis-5-dodecenoyl-[acyl-carrier protein]  (cytosol_0)
   Genes: Lelliottia_amnigena_S47_bc47__testmultiplegenomes.RAST.CDS.2234 or Lelliottia_amnigena_S47_bc47__testmultiplegenomes.RAST.CDS.3006

253. murein D,D-carboxypeptidase (murein5p4p) (periplasm), EC 3.4.16.4
   H2O + two linked disacharide pentapeptide and tetrapeptide murein units (uncrosslinked, middle of chain) <=> D-Alanine + two linked disacharide tetrapeptide murein units (uncrosslinked, middle of chain)  (cytosol_0)
   Genes: Lelliottia_amnigena_S47_bc47__testmultiplegenomes.RAST.CDS.2559 or Lelliottia_amnigena_S47_bc47__testmultiplegenomes.RAST.CDS.577 or Lelliottia_amnigena_S47_bc47__testmultiplegenomes.RAST.CDS.4534 or Lelliottia_amnigena_S47_bc47__testmultiplegenomes.RAST.CDS.2374 or Lelliottia_amnigena_S47_bc47__testmultiplegenomes.RAST.CDS.576 or Lelliottia_amnigena_S47_bc47__testmultiplegenomes.RAST.CDS.2558

254. UDP-N-acetylmuramoyl-L-alanyl-D-gamma-glutamyl-meso-2,6-diaminopimelate-D-alanine L,D-carboxypeptidase
   H2O + UDP-N-acetylmuramoyl-L-alanyl-D-gamma-glutamyl-meso-2,6-diaminopimelate-D-alanine <=> D-Alanine + UDP-N-acetylmuramoyl-L-alanyl-D-gamma-glutamyl-meso-2-6-diaminopimelate  (cytosol_0)
   Genes: Lelliottia_amnigena_S47_bc47__testmultiplegenomes.RAST.CDS.931

255. murein D,D-carboxypeptidase (murein5px4p) (periplasm), EC 3.4.16.4
   H2O + two disacharide linked murein units, pentapeptide crosslinked tetrapeptide (A2pm->D-ala) (middle of chain) <=> D-Alanine + two disacharide linked murein units, tetrapeptide corsslinked tetrapeptide (A2pm->D-ala) (middle of chain)  (cytosol_0)
   Genes: Lelliottia_amnigena_S47_bc47__testmultiplegenomes.RAST.CDS.577 or Lelliottia_amnigena_S47_bc47__testmultiplegenomes.RAST.CDS.4534 or Lelliottia_amnigena_S47_bc47__testmultiplegenomes.RAST.CDS.2374 or Lelliottia_amnigena_S47_bc47__testmultiplegenomes.RAST.CDS.2558 or Lelliottia_amnigena_S47_bc47__testmultiplegenomes.RAST.CDS.576 or Lelliottia_amnigena_S47_bc47__testmultiplegenomes.RAST.CDS.2559

256. 3-hydroxyacyl-[acyl-carrier-protein] dehydratase (n-C18:1), EC 4.2.1.61
   (R)-3-hydroxy-cis-vacc-11-enoyl-[acyl-carrier protein] <=> H2O + trans-3-cis-11-vacceoyl-[acyl-carrier protein]  (cytosol_0)
   Genes: Lelliottia_amnigena_S47_bc47__testmultiplegenomes.RAST.CDS.2234

257. GDP-mannose mannosyl hydrolase
   H2O + GDP-mannose <=> GDP + D-Mannose  (cytosol_0)
   Genes: Lelliottia_amnigena_S47_bc47__testmultiplegenomes.RAST.CDS.532

258. 7-methyl-3-oxo-octanoyl-ACP:NADP+ oxidoreductase, EC 1.1.1.0
   NADPH + H+ + 7-methyl-3-oxo-octanoyl-ACP <=> NADP + 7-methyl-3-hydroxy-octanoyl-ACP  (cytosol_0)
   Genes: Lelliottia_amnigena_S47_bc47__testmultiplegenomes.RAST.CDS.498

259. 7-methyl-3-hydroxy-octanoyl-ACP hydro-lyase, EC 4.2.1.0
   7-methyl-3-hydroxy-octanoyl-ACP <=> H2O + 7-methyl-trans-oct-2-enoyl-ACP  (cytosol_0)
   Genes: Lelliottia_amnigena_S47_bc47__testmultiplegenomes.RAST.CDS.3006 or Lelliottia_amnigena_S47_bc47__testmultiplegenomes.RAST.CDS.2234

260. 7-methyl-trans-oct-2-enoyl-ACP:NAD+ oxidoreductase (A-specific), EC 1.3.1.0
   NADH + H+ + 7-methyl-trans-oct-2-enoyl-ACP => NAD + 7-methyl-octanoyl-ACP  (cytosol_0)
   Genes: Lelliottia_amnigena_S47_bc47__testmultiplegenomes.RAST.CDS.1137

261. Acetyl-CoA:maltose O-acetyltransferase, EC 2.3.1.79
   Acetyl-CoA + Maltose => CoA + Acetyl-maltose  (cytosol_0)
   Genes: Lelliottia_amnigena_S47_bc47__testmultiplegenomes.RAST.CDS.2788

262. aminopeptidase, EC 3.4.13.18
   H2O + Ala-Leu => L-Alanine + L-Leucine  (cytosol_0)
   Genes: (Lelliottia_amnigena_S47_bc47__testmultiplegenomes.RAST.CDS.3021 or Lelliottia_amnigena_S47_bc47__testmultiplegenomes.RAST.CDS.2200) or Lelliottia_amnigena_S47_bc47__testmultiplegenomes.RAST.CDS.2382 or Lelliottia_amnigena_S47_bc47__testmultiplegenomes.RAST.CDS.2251 or (Lelliottia_amnigena_S47_bc47__testmultiplegenomes.RAST.CDS.180 or Lelliottia_amnigena_S47_bc47__testmultiplegenomes.RAST.CDS.4500) or Lelliottia_amnigena_S47_bc47__testmultiplegenomes.RAST.CDS.2382 or Lelliottia_amnigena_S47_bc47__testmultiplegenomes.RAST.CDS.135

263. GTP GTP guanylyltransferase, EC 2.7.7.65
   2 GTP => 2 PPi + 2 H+ + cdiGMP  (cytosol_0)
   Genes: Lelliottia_amnigena_S47_bc47__testmultiplegenomes.RAST.CDS.2004

264. cyclic bis(3->5')diguanylate 3-guanylylhydrolase, EC 3.1.4.52
   H2O + cdiGMP <=> H+ + 5'-Phosphoguanylyl(3'->5')guanosine  (cytosol_0)
   Genes: Lelliottia_amnigena_S47_bc47__testmultiplegenomes.RAST.CDS.4184 or (Lelliottia_amnigena_S47_bc47__testmultiplegenomes.RAST.CDS.891 or Lelliottia_amnigena_S47_bc47__testmultiplegenomes.RAST.CDS.892) or (Lelliottia_amnigena_S47_bc47__testmultiplegenomes.RAST.CDS.4172 or Lelliottia_amnigena_S47_bc47__testmultiplegenomes.RAST.CDS.4173) or (Lelliottia_amnigena_S47_bc47__testmultiplegenomes.RAST.CDS.238 or Lelliottia_amnigena_S47_bc47__testmultiplegenomes.RAST.CDS.239) or (Lelliottia_amnigena_S47_bc47__testmultiplegenomes.RAST.CDS.1131 or Lelliottia_amnigena_S47_bc47__testmultiplegenomes.RAST.CDS.1132) or Lelliottia_amnigena_S47_bc47__testmultiplegenomes.RAST.CDS.3547

265. FACOAL170(anteiso), EC 6.2.1.3
   ATP + CoA + fa12 => PPi + AMP + fa12coa  (cytosol_0)
   Genes: Lelliottia_amnigena_S47_bc47__testmultiplegenomes.RAST.CDS.909 or Lelliottia_amnigena_S47_bc47__testmultiplegenomes.RAST.CDS.1757

266. Protein biosynthesis
   => Protein biosynthesis  (cytosol_0)
   Genes: (Lelliottia_amnigena_S47_bc47__testmultiplegenomes.RAST.CDS.4400 and (Lelliottia_amnigena_S47_bc47__testmultiplegenomes.RAST.CDS.3638 or Lelliottia_amnigena_S47_bc47__testmultiplegenomes.RAST.CDS.3637) and Lelliottia_amnigena_S47_bc47__testmultiplegenomes.RAST.CDS.2549 and Lelliottia_amnigena_S47_bc47__testmultiplegenomes.RAST.CDS.2738 and Lelliottia_amnigena_S47_bc47__testmultiplegenomes.RAST.CDS.4477 and Lelliottia_amnigena_S47_bc47__testmultiplegenomes.RAST.CDS.4395 and Lelliottia_amnigena_S47_bc47__testmultiplegenomes.RAST.CDS.4398 and Lelliottia_amnigena_S47_bc47__testmultiplegenomes.RAST.CDS.4662 and Lelliottia_amnigena_S47_bc47__testmultiplegenomes.RAST.CDS.4528 and Lelliottia_amnigena_S47_bc47__testmultiplegenomes.RAST.CDS.1916 and Lelliottia_amnigena_S47_bc47__testmultiplegenomes.RAST.CDS.1798 and Lelliottia_amnigena_S47_bc47__testmultiplegenomes.RAST.CDS.4380 and Lelliottia_amnigena_S47_bc47__testmultiplegenomes.RAST.CDS.3427 and Lelliottia_amnigena_S47_bc47__testmultiplegenomes.RAST.CDS.4529 and (Lelliottia_amnigena_S47_bc47__testmultiplegenomes.RAST.CDS.4382 or Lelliottia_amnigena_S47_bc47__testmultiplegenomes.RAST.CDS.4383) and (Lelliottia_amnigena_S47_bc47__testmultiplegenomes.RAST.CDS.822 or Lelliottia_amnigena_S47_bc47__testmultiplegenomes.RAST.CDS.821) and Lelliottia_amnigena_S47_bc47__testmultiplegenomes.RAST.CDS.3636 and Lelliottia_amnigena_S47_bc47__testmultiplegenomes.RAST.CDS.4381 and Lelliottia_amnigena_S47_bc47__testmultiplegenomes.RAST.CDS.4397 and (Lelliottia_amnigena_S47_bc47__testmultiplegenomes.RAST.CDS.3284 or Lelliottia_amnigena_S47_bc47__testmultiplegenomes.RAST.CDS.4329) and (Lelliottia_amnigena_S47_bc47__testmultiplegenomes.RAST.CDS.2256 or Lelliottia_amnigena_S47_bc47__testmultiplegenomes.RAST.CDS.2255 or Lelliottia_amnigena_S47_bc47__testmultiplegenomes.RAST.CDS.2254) and Lelliottia_amnigena_S47_bc47__testmultiplegenomes.RAST.CDS.155 and Lelliottia_amnigena_S47_bc47__testmultiplegenomes.RAST.CDS.51 and Lelliottia_amnigena_S47_bc47__testmultiplegenomes.RAST.CDS.4391 and Lelliottia_amnigena_S47_bc47__testmultiplegenomes.RAST.CDS.5058 and Lelliottia_amnigena_S47_bc47__testmultiplegenomes.RAST.CDS.4385 and Lelliottia_amnigena_S47_bc47__testmultiplegenomes.RAST.CDS.3020 and Lelliottia_amnigena_S47_bc47__testmultiplegenomes.RAST.CDS.1920 and Lelliottia_amnigena_S47_bc47__testmultiplegenomes.RAST.CDS.4399 and Lelliottia_amnigena_S47_bc47__testmultiplegenomes.RAST.CDS.4370 and Lelliottia_amnigena_S47_bc47__testmultiplegenomes.RAST.CDS.4883 and (Lelliottia_amnigena_S47_bc47__testmultiplegenomes.RAST.CDS.4498 or Lelliottia_amnigena_S47_bc47__testmultiplegenomes.RAST.CDS.4497) and Lelliottia_amnigena_S47_bc47__testmultiplegenomes.RAST.CDS.4404 and Lelliottia_amnigena_S47_bc47__testmultiplegenomes.RAST.CDS.4388 and Lelliottia_amnigena_S47_bc47__testmultiplegenomes.RAST.CDS.4403 and (Lelliottia_amnigena_S47_bc47__testmultiplegenomes.RAST.CDS.3679 or Lelliottia_amnigena_S47_bc47__testmultiplegenomes.RAST.CDS.3680) and Lelliottia_amnigena_S47_bc47__testmultiplegenomes.RAST.CDS.3681 and Lelliottia_amnigena_S47_bc47__testmultiplegenomes.RAST.CDS.4407 and Lelliottia_amnigena_S47_bc47__testmultiplegenomes.RAST.CDS.4476 and Lelliottia_amnigena_S47_bc47__testmultiplegenomes.RAST.CDS.3430 and Lelliottia_amnigena_S47_bc47__testmultiplegenomes.RAST.CDS.4386 and Lelliottia_amnigena_S47_bc47__testmultiplegenomes.RAST.CDS.4394 and Lelliottia_amnigena_S47_bc47__testmultiplegenomes.RAST.CDS.4548 and (Lelliottia_amnigena_S47_bc47__testmultiplegenomes.RAST.CDS.4392 or Lelliottia_amnigena_S47_bc47__testmultiplegenomes.RAST.CDS.4393) and Lelliottia_amnigena_S47_bc47__testmultiplegenomes.RAST.CDS.4384 and Lelliottia_amnigena_S47_bc47__testmultiplegenomes.RAST.CDS.4378 and Lelliottia_amnigena_S47_bc47__testmultiplegenomes.RAST.CDS.3174 and Lelliottia_amnigena_S47_bc47__testmultiplegenomes.RAST.CDS.4387 and Lelliottia_amnigena_S47_bc47__testmultiplegenomes.RAST.CDS.3889 and Lelliottia_amnigena_S47_bc47__testmultiplegenomes.RAST.CDS.1917 and Lelliottia_amnigena_S47_bc47__testmultiplegenomes.RAST.CDS.1918 and Lelliottia_amnigena_S47_bc47__testmultiplegenomes.RAST.CDS.1915 and Lelliottia_amnigena_S47_bc47__testmultiplegenomes.RAST.CDS.4379 and Lelliottia_amnigena_S47_bc47__testmultiplegenomes.RAST.CDS.3757 and Lelliottia_amnigena_S47_bc47__testmultiplegenomes.RAST.CDS.4413 and Lelliottia_amnigena_S47_bc47__testmultiplegenomes.RAST.CDS.3756 and Lelliottia_amnigena_S47_bc47__testmultiplegenomes.RAST.CDS.48 and (Lelliottia_amnigena_S47_bc47__testmultiplegenomes.RAST.CDS.4036 or Lelliottia_amnigena_S47_bc47__testmultiplegenomes.RAST.CDS.2795) and Lelliottia_amnigena_S47_bc47__testmultiplegenomes.RAST.CDS.4371 and (Lelliottia_amnigena_S47_bc47__testmultiplegenomes.RAST.CDS.831 or Lelliottia_amnigena_S47_bc47__testmultiplegenomes.RAST.CDS.830) and (Lelliottia_amnigena_S47_bc47__testmultiplegenomes.RAST.CDS.234 or Lelliottia_amnigena_S47_bc47__testmultiplegenomes.RAST.CDS.235) and (Lelliottia_amnigena_S47_bc47__testmultiplegenomes.RAST.CDS.4402 or Lelliottia_amnigena_S47_bc47__testmultiplegenomes.RAST.CDS.2794) and Lelliottia_amnigena_S47_bc47__testmultiplegenomes.RAST.CDS.2302 and Lelliottia_amnigena_S47_bc47__testmultiplegenomes.RAST.CDS.4396 and (Lelliottia_amnigena_S47_bc47__testmultiplegenomes.RAST.CDS.3171 or Lelliottia_amnigena_S47_bc47__testmultiplegenomes.RAST.CDS.3172) and Lelliottia_amnigena_S47_bc47__testmultiplegenomes.RAST.CDS.452 and Lelliottia_amnigena_S47_bc47__testmultiplegenomes.RAST.CDS.2078 and Lelliottia_amnigena_S47_bc47__testmultiplegenomes.RAST.CDS.3428 and Lelliottia_amnigena_S47_bc47__testmultiplegenomes.RAST.CDS.4390 and Lelliottia_amnigena_S47_bc47__testmultiplegenomes.RAST.CDS.4389 and Lelliottia_amnigena_S47_bc47__testmultiplegenomes.RAST.CDS.4405) or (Lelliottia_amnigena_S47_bc47__testmultiplegenomes.RAST.CDS.2998 or Lelliottia_amnigena_S47_bc47__testmultiplegenomes.RAST.CDS.2997) or Lelliottia_amnigena_S47_bc47__testmultiplegenomes.RAST.CDS.382 or Lelliottia_amnigena_S47_bc47__testmultiplegenomes.RAST.CDS.3639

267. fatty-acid-CoA thioesterase (tetradecenoate)
   H2O + Tetradecenoyl-CoA => CoA + 2 H+ + tetradecenoate  (cytosol_0)
   Genes: Lelliottia_amnigena_S47_bc47__testmultiplegenomes.RAST.CDS.2819

268. 14-methyl-3-oxo-pentadecanoyl-ACP:NADP+ oxidoreductase, EC 1.1.1.0
   NADPH + H+ + 14-methyl-3-oxo-pentadecanoyl-ACP <=> NADP + 14-methyl-3-hydroxy-pentadecanoyl-ACP  (cytosol_0)
   Genes: Lelliottia_amnigena_S47_bc47__testmultiplegenomes.RAST.CDS.498

269. 3-hydroxyacyl-[acyl-carrier-protein] dehydratase (n-C16:1), EC 4.2.1.61
   (R)-3-hydroxy-cis-palm-9-eoyl-[acyl-carrier protein] <=> H2O + trans-3-cis-9-palmitoleoyl-[acyl-carrier protein]  (cytosol_0)
   Genes: Lelliottia_amnigena_S47_bc47__testmultiplegenomes.RAST.CDS.2234

270. polyphosphate kinase, EC 2.7.4.1
   ATP + Phosphate <=> ADP + PPi  (cytosol_0)
   Genes: Lelliottia_amnigena_S47_bc47__testmultiplegenomes.RAST.CDS.172

271. dTDP-6-deoxy-L-mannose:NADP+ 4-oxidoreductase, EC 1.1.1.133
   NADP + GDP-L-rhamnose <=> NADPH + H+ + GDP-4-oxo-L-rhamnose  (cytosol_0)
   Genes: Lelliottia_amnigena_S47_bc47__testmultiplegenomes.RAST.CDS.546

272. 6-methyl-3-oxo-octanoyl-ACP:NADP+ oxidoreductase, EC 1.1.1.0
   NADPH + H+ + 6-methyl-3-oxo-octanoyl-ACP <=> NADP + 6-methyl-3-hydroxy-octanoyl-ACP  (cytosol_0)
   Genes: Lelliottia_amnigena_S47_bc47__testmultiplegenomes.RAST.CDS.498

273. 6-methyl-3-hydroxy-octanoyl-ACP hydro-lyase, EC 4.2.1.0
   6-methyl-3-hydroxy-octanoyl-ACP <=> H2O + 6-methyl-trans-oct-2-enoyl-ACP  (cytosol_0)
   Genes: Lelliottia_amnigena_S47_bc47__testmultiplegenomes.RAST.CDS.2234

274. 6-methyl-trans-oct-2-enoyl-ACP:NAD+ oxidoreductase (A-specific), EC 1.3.1.0
   NADH + H+ + 6-methyl-trans-oct-2-enoyl-ACP => NAD + 6-methyl-octanoyl-ACP  (cytosol_0)
   Genes: Lelliottia_amnigena_S47_bc47__testmultiplegenomes.RAST.CDS.1137

275. N-Acetyl-D-glucosamine(anhydrous)N-Acetylmuramyl-tripeptide amidase
   H2O + N-Acetyl-D-glucosamine(anhydrous)N-Acetylmuramyl-tripeptide <=> L-alanine-D-glutamate-meso-2,6-diaminoheptanedioate + N-Acetyl-D-glucosamine(anhydrous)N-Acetylmuramic acid  (cytosol_0)
   Genes: (Lelliottia_amnigena_S47_bc47__testmultiplegenomes.RAST.CDS.3085 or Lelliottia_amnigena_S47_bc47__testmultiplegenomes.RAST.CDS.2342) or (Lelliottia_amnigena_S47_bc47__testmultiplegenomes.RAST.CDS.4955 or Lelliottia_amnigena_S47_bc47__testmultiplegenomes.RAST.CDS.3449 or Lelliottia_amnigena_S47_bc47__testmultiplegenomes.RAST.CDS.209 or Lelliottia_amnigena_S47_bc47__testmultiplegenomes.RAST.CDS.2342)

276. anhydrous-N-Acetylmuramyl-tripeptide amidase
   H2O + 1,6-anhydrous-N-Acetylmuramyl-tripeptide <=> L-alanine-D-glutamate-meso-2,6-diaminoheptanedioate + 1,6-anhydrous-N-Acetylmuramate  (cytosol_0)
   Genes: (Lelliottia_amnigena_S47_bc47__testmultiplegenomes.RAST.CDS.2342 or Lelliottia_amnigena_S47_bc47__testmultiplegenomes.RAST.CDS.3085) or (Lelliottia_amnigena_S47_bc47__testmultiplegenomes.RAST.CDS.3449 or Lelliottia_amnigena_S47_bc47__testmultiplegenomes.RAST.CDS.4955 or Lelliottia_amnigena_S47_bc47__testmultiplegenomes.RAST.CDS.209 or Lelliottia_amnigena_S47_bc47__testmultiplegenomes.RAST.CDS.2342)

277. 1,6-anhydrous-N-Acetylmuramate kinase
   H2O + ATP + 1,6-anhydrous-N-Acetylmuramate => ADP + MurNAc 6-phosphate  (cytosol_0)
   Genes: Lelliottia_amnigena_S47_bc47__testmultiplegenomes.RAST.CDS.1801

278. anhydrous-N-Acetylmuramyl-tetrapeptide amidase
   H2O + 1,6-anhydrous-N-Acetylmuramyl-tetrapeptide <=> L-alanine-D-glutamate-meso-2,6-diaminoheptanedioate-D-alanine + 1,6-anhydrous-N-Acetylmuramate  (cytosol_0)
   Genes: (Lelliottia_amnigena_S47_bc47__testmultiplegenomes.RAST.CDS.3085 or Lelliottia_amnigena_S47_bc47__testmultiplegenomes.RAST.CDS.2342) or (Lelliottia_amnigena_S47_bc47__testmultiplegenomes.RAST.CDS.4955 or Lelliottia_amnigena_S47_bc47__testmultiplegenomes.RAST.CDS.3449 or Lelliottia_amnigena_S47_bc47__testmultiplegenomes.RAST.CDS.209 or Lelliottia_amnigena_S47_bc47__testmultiplegenomes.RAST.CDS.2342)